A KEGG organism pathway
Organism: Rodentibacter pneumotropicus (Prokaryotes > Bacteria > other Gammaproteobacteria > Rodentibacter)
Projected from a reference pathway through KEGG orthologs, so not all of it need apply to this organism.

## Genes
* mfd_4 (NCTC8284_02841): transcription-repair-coupling factor [K03723; EC 5.6.2.4]
* uvrB_1 (NCTC8284_01701): UvrABC system protein B [K03702]
* uvrD_1 (NCTC8284_03235): DNA helicase II [K03657; EC 5.6.2.4]
* ligA_3 (NCTC8284_03802): DNA ligase [K01972; EC 6.5.1.2]

Name of this pathway: Nucleotide excision repair - Rodentibacter pneumotropicus
KEGG pathway rpne03420
Class: Genetic Information Processing > Replication and repair

Nucleotide excision repair (NER) is a mechanism to recognize and repair bulky DNA damage caused by compounds, environmental carcinogens, and exposure to UV-light. In humans hereditary defects in the NER pathway are linked to at least three diseases: xeroderma pigmentosum (XP), Cockayne syndrome (CS), and trichothiodystrophy (TTD). The repair of damaged DNA involves at least 30 polypeptides within two different sub-pathways of NER known as transcription-coupled repair (TCR-NER) and global genome repair (GGR-NER). TCR refers to the expedited repair of lesions located in the actively transcribed strand of genes by RNA polymerase II (RNAP II). In GGR-NER the first step of damage recognition involves XPC-hHR23B complex together with XPE complex (in prokaryotes, uvrAB complex). The following steps of GGR-NER and TCR-NER are similar.
